Purine biosynthesis in Halocella SP3-1

Genome GCF_003953885.1 (Clostridia); 14 of 20 orthologous groups present.

- PurF, Glutamine phosphoribosylpyrophosphate amidotransferase (COG0034; EC 2.4.2.14): D7D81_RS13770 (WP_286169725.1, 463 aa)
- PurD, Phosphoribosylamine-glycine ligase (COG0151; EC 6.3.4.13): D7D81_RS02370 (WP_230868131.1, 430 aa), D7D81_RS13790 (WP_125990651.1, 422 aa), D7D81_RS16510 (WP_125991128.1, 414 aa)
- PurN, Folate-dependent phosphoribosylglycinamide formyltransferase (COG0299; EC 2.1.2.2): D7D81_RS13760 (WP_125990647.1, 201 aa)
- PurL1, Phosphoribosylformylglycinamidine (FGAM) synthase, synthetase domain (COG0046; EC 6.3.5.3): D7D81_RS13730 (WP_125990643.1, 1254 aa), D7D81_RS19955 (WP_125991423.1, 158 aa)
- PurL2, Phosphoribosylformylglycinamidine (FGAM) synthase, glutamine amidotransferase domain (COG0047; EC 6.3.5.3): D7D81_RS13730 (WP_125990643.1, 1254 aa)
- PurM, Phosphoribosylaminoimidazole (AIR) synthetase (COG0150; EC 6.3.3.1): D7D81_RS13765 (WP_125990648.1, 342 aa)
- PurE, Phosphoribosylcarboxyaminoimidazole (NCAIR) mutase (COG0041; EC 5.4.99.18): D7D81_RS13785 (WP_205739457.1, 172 aa)
- PurC, Phosphoribosylaminoimidazole-succinocarboxamide (SAICAR) synthase (COG0152; EC 6.3.2.6): D7D81_RS13775 (WP_125992193.1, 235 aa)
- PurB, Adenylosuccinate lyase (COG0015; EC 4.3.2.2): D7D81_RS02380 (WP_125986965.1, 436 aa), D7D81_RS13780 (WP_125992195.1, 463 aa)
- PurH, Phosphoribosylaminoimidazolecarboxamide formyltransferase (AICAR transformylase) (COG0138; EC 2.1.2.3): D7D81_RS13755 (WP_286170406.1, 524 aa)
- PurA, Adenylosuccinate synthase (COG0104; EC 6.3.4.4): D7D81_RS02375 (WP_125986963.1, 423 aa)
- GuaB, IMP dehydrogenase/GMP reductase (COG0516; EC 1.1.1.205): D7D81_RS03310 (WP_125987283.1, 487 aa)
- GuaA1, GMP synthase, glutamine amidotransferase domain (COG0518; EC 6.3.5.2): D7D81_RS18630 (WP_125991545.1, 511 aa)
- GuaA2, GMP synthase, PP-ATPase domain/subunit (COG0519; EC 6.3.5.2): D7D81_RS18630 (WP_125991545.1, 511 aa)
Not found in this genome: PurT (COG0027), PurU (COG0788), PurS (COG1828), PurK (COG0026), PurP (COG1759), PurO (COG3363)
